Streptomycin biosynthesis - Aquiluna borgnonia
KEGG pathway aqg00521
Organism: Aquiluna borgnonia (Prokaryotes > Bacteria > Actinomycetota > Aquiluna)
Genes are placed on KEGG's reference pathway by orthology. The organism may not use every step.
Class: Metabolism > Biosynthesis of other secondary metabolites

Streptomycin is an aminocyclitol-aminoglycoside antibiotic produced by Streptomyces griseus. Streptomycin consists of aminocyclitol (streptidine), 6-deoxyhexose (streptose), and N-methyl-L-glucosamine moieties, which are formed by independent biosynthetic pathways. All of the moieties are derived from D-glucose. The streptidine moiety is synthesized via myo-inositol, which is then oxidized at C-1 and transaminated to give scyllo-inosamine. After phosphorylation, the compound is transamidinated by arginine. The same procedure is repeated at the C-3 position. The streptose moiety is made from D-glucose via a dTDP-glucose pathway. The exact biosynthetic route for the N-methyl-L-glucosamine moiety is unknown, though the biosynthetic gene cluster have been proposed.

dTDP-L-Rha biosynthesis, Glc-1P => dTDP-L-Rha (module M00793, partly present)
Step 1: D-Glucose 1-phosphate => dTDP-glucose. dTTP + D-Glucose 1-phosphate <=> Diphosphate + dTDP-glucose (R02328, EC 2.7.7.24). Catalysed by glucose-1-phosphate thymidylyltransferase: rfbA (HRU87_02295).
Step 2: dTDP-glucose => dTDP-4-oxo-6-deoxy-D-glucose. dTDP-glucose <=> dTDP-4-oxo-6-deoxy-D-glucose + H2O (R06513, EC 4.2.1.46). Catalysed by dTDP-glucose 4,6-dehydratase: rfbB (HRU87_02300).
Step 3: dTDP-4-oxo-6-deoxy-D-glucose => dTDP-4-dehydro-beta-L-rhamnose. Reaction R06514. No gene is listed for this step.
Step 4: dTDP-4-dehydro-beta-L-rhamnose => dTDP-L-rhamnose. Reaction R02777. No gene is listed for this step.

Further reactions
D-Glucose 1-phosphate <=> D-Glucose 6-phosphate (R08639, EC 5.4.2.2). Catalysed by phosphoglucomutase: HRU87_06730.
myo-Inositol => 2,4,6/3,5-Pentahydroxycyclohexanone. myo-Inositol + NAD+ <=> 2,4,6/3,5-Pentahydroxycyclohexanone + NADH + H+ (R01183, EC 1.1.1.18). Catalysed by myo-inositol 2-dehydrogenase / D-chiro-inositol 1-dehydrogenase: HRU87_05800.
D-Glucose => D-Glucose 6-phosphate. ATP + D-Glucose <=> ADP + D-Glucose 6-phosphate (R00299, EC 2.7.1.2). Catalysed by glucokinase: HRU87_04260.
